IMP biosynthesis via de novo pathway in Comamonas serinivorans

Class: Purine metabolism. Proteins placed by automatic annotation (unreviewed entries).

Sub-pathway: N(1)-(5-phospho-D-ribosyl)glycinamide from 5-phospho-alpha-D-ribose 1-diphosphate
Step 1 of 2: amidophosphoribosyltransferase (EC 2.4.2.14). Genes: purF (CCO03_15115, A0A1Y0EQA1)
  5-phospho-beta-D-ribosylamine + L-glutamate + diphosphate = 5-phospho-alpha-D-ribose 1-diphosphate + L-glutamine + H2O [RHEA:14905]
Step 2 of 2: phosphoribosylamine--glycine ligase (EC 6.3.4.13). Genes: purD (CCO03_10435, A0A1Y0ENZ5)
  5-phospho-beta-D-ribosylamine + glycine + ATP = N(1)-(5-phospho-beta-D-ribosyl)glycinamide + ADP + phosphate + H(+) [RHEA:17453]

Sub-pathway: N(2)-formyl-N(1)-(5-phospho-D-ribosyl)glycinamide from N(1)-(5-phospho-D-ribosyl)glycinamide (10-formyl THF route)
Step 1 of 1: phosphoribosylglycinamide formyltransferase 1 (EC 2.1.2.2). Genes: purN (CCO03_06180, A0A1Y0EL72)
  N(1)-(5-phospho-beta-D-ribosyl)glycinamide + (6R)-10-formyltetrahydrofolate = N(2)-formyl-N(1)-(5-phospho-beta-D-ribosyl)glycinamide + (6S)-5,6,7,8-tetrahydrofolate + H(+) [RHEA:15053]

Sub-pathway: N(2)-formyl-N(1)-(5-phospho-D-ribosyl)glycinamide from N(1)-(5-phospho-D-ribosyl)glycinamide (formate route)
Step 1 of 1: phosphoribosylglycinamide formyltransferase 2 (EC 6.3.1.21). Genes: purT (CCO03_14990, A0A1Y0EQG8)
  N(1)-(5-phospho-beta-D-ribosyl)glycinamide + formate + ATP = N(2)-formyl-N(1)-(5-phospho-beta-D-ribosyl)glycinamide + ADP + phosphate + H(+) [RHEA:24829]

Sub-pathway: 5-amino-1-(5-phospho-D-ribosyl)imidazole from N(2)-formyl-N(1)-(5-phospho-D-ribosyl)glycinamide
Step 1 of 2: phosphoribosylformylglycinamidine synthase (EC 6.3.5.3). Genes: purL (CCO03_04520, A0A1Y0ETT0)
  N(2)-formyl-N(1)-(5-phospho-beta-D-ribosyl)glycinamide + L-glutamine + ATP + H2O = 2-formamido-N(1)-(5-O-phospho-beta-D-ribosyl)acetamidine + L-glutamate + ADP + phosphate + H(+) [RHEA:17129]
Step 2 of 2: phosphoribosylformylglycinamidine cyclo-ligase (EC 6.3.3.1). Genes: purM (CCO03_04180, A0A1Y0EKM3)
  2-formamido-N(1)-(5-O-phospho-beta-D-ribosyl)acetamidine + ATP = 5-amino-1-(5-phospho-beta-D-ribosyl)imidazole + ADP + phosphate + H(+) [RHEA:23032]

Sub-pathway: 5-amino-1-(5-phospho-D-ribosyl)imidazole-4-carboxylate from 5-amino-1-(5-phospho-D-ribosyl)imidazole (N5-CAIR route)
Step 1 of 2: 5-(carboxyamino)imidazole ribonucleotide synthase (EC 6.3.4.18). Genes: purK (CCO03_00500, A0A1Y0ESF5)
  5-amino-1-(5-phospho-beta-D-ribosyl)imidazole + hydrogencarbonate + ATP = 5-carboxyamino-1-(5-phospho-D-ribosyl)imidazole + ADP + phosphate + 2 H(+) [RHEA:19317]
Step 2 of 2: 5-(carboxyamino)imidazole ribonucleotide mutase (EC 5.4.99.18). Genes: purE (CCO03_01100, A0A1Y0EIL3)
  5-carboxyamino-1-(5-phospho-D-ribosyl)imidazole + H(+) = 5-amino-1-(5-phospho-D-ribosyl)imidazole-4-carboxylate [RHEA:13193]

Sub-pathway: 5-amino-1-(5-phospho-D-ribosyl)imidazole-4-carboxamide from 5-amino-1-(5-phospho-D-ribosyl)imidazole-4-carboxylate
Step 1 of 2: phosphoribosylaminoimidazolesuccinocarboxamide synthase (EC 6.3.2.6). Genes: purC (CCO03_00735, A0A1Y0EJ05)
  5-amino-1-(5-phospho-D-ribosyl)imidazole-4-carboxylate + L-aspartate + ATP = (2S)-2-[5-amino-1-(5-phospho-beta-D-ribosyl)imidazole-4-carboxamido]succinate + ADP + phosphate + 2 H(+) [RHEA:22628]
Step 2 of 2: adenylosuccinate lyase (EC 4.3.2.2). Genes: CCO03_01705 (A0A1Y0EJG8)
  N(6)-(1,2-dicarboxyethyl)-AMP = fumarate + AMP [RHEA:16853]
  (2S)-2-[5-amino-1-(5-phospho-beta-D-ribosyl)imidazole-4-carboxamido]succinate = 5-amino-1-(5-phospho-beta-D-ribosyl)imidazole-4-carboxamide + fumarate [RHEA:23920]

Sub-pathway: formate from 10-formyl-5,6,7,8-tetrahydrofolate
Step 1 of 1: formyltetrahydrofolate deformylase (EC 3.5.1.10). Genes: purU (CCO03_04770, A0A1Y0EKG2)
  (6R)-10-formyltetrahydrofolate + H2O = (6S)-5,6,7,8-tetrahydrofolate + formate + H(+) [RHEA:19833]
